Organism: Synechococcus elongatus PCC 7942
Source: SynelCyc 26.5
This pathway was predicted computationally in this organism.

Reaction steps:
1. mercuriphenyl acetate + H+ => Hg2+ + benzene + acetate (EC 4.99.1.2)
   no enzyme is linked to this step in the database
2. Hg2+ + NADPH => Hg0 + NADP+ + H+ (EC 1.16.1.1)
   enzyme: mercuric reductase, encoded by lpdA (SYNPCC7942_1118)

Genes (1): lpdA

This is the pathway phenylmercury acetate degradation

Identifier: P641-PWY
Pathway class: Mercury Detoxification
Linked pathways: Hg0 -> volatalization
Evidence: computational
